Path2Models BMID000000141994: Fatty acid elongation
Organism: Oceanimonas sp. (strain GK1)
19 reactions and 13 genes.
The model assigns no subsystems; reactions are grouped by the KEGG pathway of their KEGG reaction, so a group may be only a fragment of its pathway. Arrows are two-way because the pipeline did not curate directions.

reaction | equation | compartment | EC | gene rule | PMID
MNXR343_i: butanoyl-CoA:acetyl-CoA C-butanoyltransferase | CoA + 3-oxohexanoyl-CoA ⇌ acetyl-CoA(4-) + butanoyl-CoA | intracellular | 2.3.1.155, 2.3.1.16, 2.3.1.9 | GU3_11250 or GU3_15200 or GU3_01850 or GU3_11630 | -
MNXR344_i: Hexanoyl-CoA:acetyl-CoA C-acyltransferase | CoA + 3-oxooctanoyl-CoA ⇌ acetyl-CoA(4-) + hexanoyl-CoA | intracellular | 2.3.1.155, 2.3.1.16, 2.3.1.9 | GU3_01850 or GU3_11630 | -
MNXR345_i: Octanoyl-CoA:acetyl-CoA C-acyltransferase | CoA + 3-oxodecanoyl-CoA ⇌ acetyl-CoA(4-) + octanoyl-CoA(4-) | intracellular | 2.3.1.155, 2.3.1.16, 2.3.1.9 | GU3_01850 or GU3_11630 | -
MNXR346_i: Decanoyl-CoA:acetyl-CoA C-acyltransferase | CoA + 3-oxolauroyl-CoA ⇌ acetyl-CoA(4-) + decanoyl-CoA | intracellular | 2.3.1.155, 2.3.1.16, 2.3.1.9 | GU3_01850 or GU3_11630 | -
MNXR347_i: Lauroyl-CoA:acetyl-CoA C-acyltransferase | CoA + 3-oxotetradecanoyl-CoA ⇌ acetyl-CoA(4-) + lauroyl-CoA(4-) | intracellular | 2.3.1.155, 2.3.1.16, 2.3.1.9 | GU3_01850 or GU3_11630 | -
MNXR348_i: myristoyl-CoA:acetylCoA C-myristoyltransferase | CoA + 3-oxopalmitoyl-CoA(4-) ⇌ acetyl-CoA(4-) + myristoyl-CoA(4-) | intracellular | 2.3.1.155, 2.3.1.16, 2.3.1.9 | GU3_01850 or GU3_11630 | -
MNXR2901_i: (S)-hydroxyhexanoyl-CoA:NAD+ oxidoreductase | H(+) + NADH(2-) + 3-oxohexanoyl-CoA ⇌ (S)-3-hydroxyhexanoyl-CoA + NAD(+) | intracellular | 1.1.1.211, 1.1.1.35 | GU3_01845 or GU3_11625 | -
MNXR1866_i: (S)-Hydroxyhexanoyl-CoA hydro-lyase | H2O + trans-hex-2-enoyl-CoA ⇌ (S)-3-hydroxyhexanoyl-CoA | intracellular | 4.2.1.-, 4.2.1.17, 4.2.1.74 | GU3_01845 or GU3_11625 | -
MNXR2902_i: (S)-hydroxyoctanoyl-CoA:NAD+ oxidoreductase | H(+) + NADH(2-) + 3-oxooctanoyl-CoA ⇌ (S)-3-hydroxyoctanoyl-CoA + NAD(+) | intracellular | 1.1.1.211, 1.1.1.35 | GU3_01845 or GU3_11625 | -
MNXR1867_i: (S)-Hydroxyoctanoyl-CoA hydro-lyase | H2O + trans-oct-2-enoyl-CoA ⇌ (S)-3-hydroxyoctanoyl-CoA | intracellular | 4.2.1.17, 4.2.1.74 | GU3_01845 or GU3_11625 | -
MNXR2903_i: (S)-hydroxydecanoyl-CoA:NAD+ oxidoreductase | H(+) + NADH(2-) + 3-oxodecanoyl-CoA ⇌ (S)-3-hydroxydecanoyl-CoA + NAD(+) | intracellular | 1.1.1.211, 1.1.1.35 | GU3_01845 or GU3_11625 | -
MNXR1868_i: (S)-Hydroxydecanoyl-CoA hydro-lyase | H2O + trans-dec-2-enoyl-CoA ⇌ (S)-3-hydroxydecanoyl-CoA | intracellular | 4.2.1.17, 4.2.1.74 | GU3_01845 or GU3_11625 or MetaCyc_GI6E_3143_MONOMER or MetaCyc_GI6E_3144_MONOMER or MetaCyc_GI6E_3150_MONOMER or MetaCyc_GI6E_3284_MONOMER | -
MNXR2904_i: (S)-3-hydroxydodecanoyl-CoA:NAD+ oxidoreductase | H(+) + NADH(2-) + 3-oxolauroyl-CoA ⇌ (S)-3-hydroxylauroyl-CoA + NAD(+) | intracellular | 1.1.1.211, 1.1.1.35 | GU3_01845 or GU3_11625 | -
MNXR1869_i: (S)-3-Hydroxydodecanoyl-CoA hydro-lyase | H2O + trans-dodec-2-enoyl-CoA(4-) ⇌ (S)-3-hydroxylauroyl-CoA | intracellular | 4.2.1.17, 4.2.1.74 | GU3_01845 or GU3_11625 | -
MNXR2905_i: (S)-3-Hydroxytetradecanoyl-CoA:NAD+ oxidoreductase | H(+) + NADH(2-) + 3-oxotetradecanoyl-CoA ⇌ (S)-3-hydroxytetradecanoyl-CoA + NAD(+) | intracellular | 1.1.1.211, 1.1.1.35 | GU3_01845 or GU3_11625 | -
MNXR1870_i: (S)-3-Hydroxytetradecanoyl-CoA hydro-lyase | H2O + trans-tetradec-2-enoyl-CoA ⇌ (S)-3-hydroxytetradecanoyl-CoA | intracellular | 4.2.1.17, 4.2.1.74 | GU3_01845 or GU3_11625 | -
MNXR2906_i: (S)-3-Hydroxyhexadecanoyl-CoA:NAD+ oxidoreductase | H(+) + NADH(2-) + 3-oxopalmitoyl-CoA(4-) ⇌ NAD(+) + (S)-3-hydroxypalmitoyl-CoA | intracellular | 1.1.1.211, 1.1.1.35 | GU3_01845 or GU3_11625 | -
MNXR1871_i: (S)-3-Hydroxyhexadecanoyl-CoA hydro-lyase | H2O + (E)-hexadec-2-enoyl-CoA ⇌ (S)-3-hydroxypalmitoyl-CoA | intracellular | 4.2.1.17, 4.2.1.74 | GU3_01845 or GU3_11625 | -
MNXR1988_i: Palmitoyl-CoA hydrolase | H2O + palmitoyl-CoA ⇌ H(+) + palmitate + CoA | intracellular | 3.1.2.2, 3.1.2.22 | GU3_06760 or GU3_12715 or GU3_05560 | -